Organism: Capsicum annuum
Source: MapMan bin assignment (PLAZA 5.0)

Genes assigned to this bin (3):
- CAN.G1855.3
- CAN.G209.36
- CAN.G410.42

MapMan bin: Chromatin organisation > nucleosome remodeling > other chromatin remodeling activities > SSO1653-like group > chromatin remodeling factor (ERCC6)
Identifier: 12.4.8.2.3
Parent bin: Chromatin organisation > nucleosome remodeling > other chromatin remodeling activities > SSO1653-like group
